Organism: Barrientosiimonas endolithica NBRC 110608, genome GCF_030296655.1 (Actinomycetota); 9 of 11 orthologous groups of one pathway present.

- IlvA, Threonine deaminase (COG1171; EC 4.3.1.19): QUE40_RS15850 (WP_142006879.1, 321 aa)
  L-threonine = 2-oxobutanoate + NH4(+)
- IlvB, Acetolactate synthase large subunit (COG0028; EC 2.2.1.6): QUE40_RS04810 (WP_289232460.1, 639 aa), QUE40_RS11245 (WP_289231013.1, 254 aa), QUE40_RS11250 (WP_289231014.1, 141 aa), QUE40_RS16370 (WP_142006998.1, 580 aa)
  2 pyruvate + H(+) = (2S)-2-acetolactate + CO2
- IlvH, Acetolactate synthase small subunit (COG0440; EC 2.2.1.6): QUE40_RS04815 (WP_142004640.1, 170 aa)
  2 pyruvate + H(+) = (2S)-2-acetolactate + CO2
- IlvC, Ketol-acid reductoisomerase (COG0059; EC 1.1.1.86): QUE40_RS04820 (WP_142004641.1, 343 aa)
  (1) (2R)-2,3-dihydroxy-3-methylbutanoate + NADP(+) = (2S)-2-acetolactate + NADPH + H(+). (2) (2R,3R)-2,3-dihydroxy-3-methylpentanoate + NADP(+) = (S)-2-ethyl-2-hydroxy-3-oxobutanoate + NADPH + H(+)
- IlvD, Dihydroxyacid dehydratase (COG0129; EC 4.2.1.9): QUE40_RS04770 (WP_142004634.1, 561 aa)
  (2R)-2,3-dihydroxy-3-methylbutanoate = 3-methyl-2-oxobutanoate + H2O
- LeuA, Isopropylmalate synthase (COG0119; EC 2.3.3.13): QUE40_RS02060 (WP_142004195.1, 312 aa), QUE40_RS10235 (WP_142005551.1, 596 aa)
  3-methyl-2-oxobutanoate + acetyl-CoA + H2O = (2S)-2-isopropylmalate + CoA + H(+)
- LeuD, 3-isopropylmalate dehydratase small subunit (COG0066; EC 4.2.1.33): QUE40_RS11460 (WP_289231035.1, 198 aa)
  (2R,3S)-3-isopropylmalate = (2S)-2-isopropylmalate
- IlvE, Branched-chain amino acid aminotransferase (COG0115; EC 2.6.1.42): QUE40_RS04845 (WP_289232462.1, 364 aa), QUE40_RS08395 (WP_289232867.1, 278 aa)
  L-leucine + 2-oxoglutarate = 4-methyl-2-oxopentanoate + L-glutamate
- AspB, Alanine aminotransferase (COG0436; EC 2.6.1.2): QUE40_RS03290 (WP_142007361.1, 369 aa), QUE40_RS03655 (WP_289232354.1, 369 aa), QUE40_RS08000 (WP_142005196.1, 405 aa), QUE40_RS11080 (WP_289230994.1, 389 aa)
  L-alanine + 2-oxoglutarate = pyruvate + L-glutamate
Not found in this genome: LeuC (COG0065), TyrB (COG1448)

Pathway or system: Isoleucine, leucine, valine biosynthesis.
